Organism: Fodinibius salinus. Proteins placed by automatic annotation (unreviewed entries).

Sub-pathway: sulfite from sulfate
Step 2 of 3: adenylyl-sulfate kinase (EC 2.7.1.25). Genes: cysC (LX73_0951, A0A5D3YNC2)
  adenosine 5'-phosphosulfate + ATP = 3'-phosphoadenylyl sulfate + ADP + H(+) [RHEA:24152]

Pathway: hydrogen sulfide biosynthesis (sulfur metabolism) in Fodinibius salinus.
